Organism: Amborella trichopoda
Source: MapMan bin assignment (PLAZA 5.0)

Genes assigned to this bin (1):
- ATR0681G361

MapMan bin: Protein translocation > nucleus > nucleocytoplasmic transport > cargo receptor activities > import karyopherin (KA120)
Identifier: 23.5.1.2.7
Parent bin: Protein translocation > nucleus > nucleocytoplasmic transport > cargo receptor activities
